GMP biosynthesis in Methylobacterium variabile

Class: Purine metabolism. Proteins placed by automatic annotation (unreviewed entries).

Sub-pathway: GMP from XMP (L-Gln route)
Step 1 of 1: GMP synthase (glutamine-hydrolyzing) (EC 6.3.5.2). Genes: guaA (VQ02_00280, A0A0J6VVN0)
  XMP + L-glutamine + ATP + H2O = GMP + L-glutamate + AMP + diphosphate + 2 H(+) [RHEA:11680]
